One subsystem of Gut microbiome atlas model msp_0507, a genome-scale metabolic model of unclassified Lachnospiraceae (metagenomic species pangenome msp_0507): 16 reactions.
The model file names no subsystems; reactions are grouped by the subsystem or pathway that their identifiers have in BiGG, VMH, KEGG or MetaCyc, so a group may be only a fragment of its pathway.

1. ATP:D-ribose 5-phosphotransferase, EC 2.7.1.15
   ATP + D-Ribose -> ADP + ribose-5-phosphate  (cytosol)

2. ATP:D-ribose-5-phosphate pyrophosphotransferase, EC 2.7.6.1
   ATP + ribose-5-phosphate -> AMP + PRPP  (cytosol)

3. D-Ribose-5-phosphate ketol-isomerase, EC 5.3.1.6
   ribose-5-phosphate <-> D-Ribulose5-phosphate  (cytosol)

4. D-Ribulose-5-phosphate 3-epimerase, EC 5.1.3.1
   D-Ribulose5-phosphate <-> D-Xylulose5-phosphate  (cytosol)

5. D-Xylulose 5-phosphate D-glyceraldehyde-3-phosphate-lyase, EC 4.1.2.9
   Phosphate + H+ + D-Xylulose5-phosphate -> H2O + Glyceraldehyde3-phosphate + Acetylphosphate  (cytosol)

6. 2-Deoxy-D-ribose-5-phosphate acetaldehyde-lyase, EC 4.1.2.4
   deoxyribose-5-phosphate <-> Acetaldehyde + Glyceraldehyde3-phosphate  (cytosol)

7. Sedoheptulose-7-phosphate:D-glyceraldehyde-3-phosphate, EC 2.2.1.1
   Glyceraldehyde3-phosphate + Sedoheptulose7-phosphate -> ribose-5-phosphate + D-Xylulose5-phosphate  (cytosol)

8. D-Ribose 1,5-phosphomutase, EC 5.4.2.2, 5.4.2.7
   Ribose 1-phosphate <-> ribose-5-phosphate  (cytosol)

9. 2-dehydro-3-deoxy-D-gluconate-6-phosphate, EC 4.1.2.14
   2-Keto-3-deoxy-6-phosphogluconate <-> Pyruvate + Glyceraldehyde3-phosphate  (cytosol)

10. D-arabino-3-Hexulose 6-phosphate formaldehyde-lyase, EC 4.1.2.-
   Formaldehyde + D-Ribulose5-phosphate -> D-arabino-6-Phospho-hex-3-ulose  (cytosol)

11. beta-D-Glucose:NAD+ 1-oxoreductase, EC 1.1.1.47
   NAD + beta-D-Glucose <-> NADH + H+ + Gluconolactone  (cytosol)

12. beta-D-Glucose:NADP+ 1-oxoreductase, EC 1.1.1.47
   NADP + beta-D-Glucose <-> NADPH + H+ + Gluconolactone  (cytosol)

13. ATP:2-dehydro-3-deoxy-D-gluconate 6-phosphotransferase, EC 2.7.1.45
   ATP + 2-keto-3-deoxygluconate -> ADP + 2-Keto-3-deoxy-6-phosphogluconate  (cytosol)

14. 6-Phospho-D-glucono-1,5-lactone lactonohydrolase, EC 3.1.1.31
   H2O + 6-phospho-D-glucono-1-5-lactone -> H+ + 6-Phospho-D-gluconate  (cytosol)

15. 2-Deoxy-D-ribose 1-phosphate 1,5-phosphomutase, EC 5.4.2.7
   deoxyribose-1-phosphate <-> deoxyribose-5-phosphate  (cytosol)

16. glyceraldehyde ferredoxin oxidoreductase, EC 1.2.7.5
   H2O + D-Glyceraldehyde + Oxidizedferredoxin <-> H+ + Glycerate + Reducedferredoxin  (cytosol)

Subsystem: Pentose phosphate pathway